Reactions with no subsystem in unclassified Lachnospiraceae (metagenomic species pangenome msp_0448) (part 2 of 3)
Subsystem of Gut microbiome atlas model msp_0448, a genome-scale metabolic model of unclassified Lachnospiraceae (metagenomic species pangenome msp_0448). It holds 425 reactions.

- 6 NADPH + 9 H+ + 3 Malonyl-acyl-carrierprotein- + Iso-C7:0 ACP ⇌ 3 H2O + 6 NADP + 3 CO2 + 3 ACP + Iso-C13:0 ACP in the cytosol. b-ketoacyl synthetase (Iso-C13:0) (EC 2.3.1.41), no gene assigned.
- 8 NADPH + 12 H+ + 4 Malonyl-acyl-carrierprotein- + Iso-C6:0 ACP ⇌ 4 H2O + 8 NADP + 4 CO2 + 4 ACP + Iso-C14:0 ACP in the cytosol. b-ketoacyl synthetase (Iso-C14:0) (EC 2.3.1.41), no gene assigned.
- 8 NADPH + 12 H+ + 4 Malonyl-acyl-carrierprotein- + Iso-C7:0 ACP ⇌ 4 H2O + 8 NADP + 4 CO2 + 4 ACP + iso-C15:0 ACP in the cytosol. b-ketoacyl synthetase (Iso-C15:0) (EC 2.3.1.41), no gene assigned.
- 10 NADPH + 15 H+ + 5 Malonyl-acyl-carrierprotein- + Fatty Acid (n-C5:0 ACP) ⇌ 5 H2O + 10 NADP + 5 CO2 + 5 ACP + pentadecanoyl-ACP (n-C15:0ACP) in the cytosol. b-ketoacyl synthetase (C15:0) (EC 2.3.1.41), no gene assigned.
- 10 NADPH + 15 H+ + 5 Malonyl-acyl-carrierprotein- + Iso-C6:0 ACP ⇌ 5 H2O + 10 NADP + 5 CO2 + 5 ACP + Iso-C16:0 ACP in the cytosol. b-ketoacyl synthetase (Iso-C16:0) (EC 2.3.1.41), no gene assigned.
- 10 NADPH + 15 H+ + 5 Malonyl-acyl-carrierprotein- + Iso-C7:0 ACP ⇌ 5 H2O + 10 NADP + 5 CO2 + 5 ACP + Iso-C17:0 ACP in the cytosol. b-ketoacyl synthetase (Iso-C17:0) (EC 2.3.1.41), no gene assigned.
- 12 NADPH + 18 H+ + 6 Malonyl-acyl-carrierprotein- + Fatty Acid (n-C5:0 ACP) ⇌ 6 H2O + 12 NADP + 6 CO2 + 6 ACP + heptadecanoyl-ACP (n-C17:0ACP) in the cytosol. b-ketoacyl synthetase (C17:0) (EC 2.3.1.41), no gene assigned.
- H2O + 1-octadec-11-enoyl-sn-glycerol 3-phosphate → H+ + Glycerol-3-phosphate + octadecenoate in the cytosol. Lysophospholipase L1 (2-acylglycerophosphotidate, n-C18:1) (periplasm) (EC 3.1.1.5), no gene assigned.
- Glycerol-3-phosphate + Myristoyl-ACP → ACP + 1-tetradecanoyl-sn-glycerol 3-phosphate in the cytosol. glycerol-3-phosphate acyltransferase (C14:0) (EC 2.3.1.15), no gene assigned.
- H2O + 1-tetradecanoyl-sn-glycerol 3-phosphate → H+ + Glycerol-3-phosphate + Myristic acid in the cytosol. Lysophospholipase L1 (2-acylglycerophosphotidate, n-C14:0) (periplasm) (EC 3.1.1.5), no gene assigned.
- Glycerol-3-phosphate + Palmitoyl-ACP → ACP + 1-hexadecanoyl-sn-glycerol 3-phosphate in the cytosol. glycerol-3-phosphate acyltransferase (C16:0) (EC 2.3.1.15), no gene assigned.
- Palmitoyl-ACP + 1-hexadecanoyl-sn-glycerol 3-phosphate → ACP + 1,2-dihexadecanoyl-sn-glycerol 3-phosphate in the cytosol. 1-hexadecanoyl-sn-glycerol 3-phosphate O-acyltransferase (n-C16:0) (EC 2.3.1.51), no gene assigned.
- H2O + 1-hexadecanoyl-sn-glycerol 3-phosphate → H+ + Glycerol-3-phosphate + Palmitate in the cytosol. Lysophospholipase L1 (2-acylglycerophosphotidate, n-C16:0) (periplasm) (EC 3.1.1.5), no gene assigned.
- Glycerol-3-phosphate + Hexadecenoyl-ACP → ACP + 1-hexadec-9-enoyl-sn-glycerol 3-phosphate in the cytosol. glycerol-3-phosphate acyltransferase (C16:1) (EC 2.3.1.15), no gene assigned.
- Hexadecenoyl-ACP + 1-hexadec-9-enoyl-sn-glycerol 3-phosphate → ACP + 1,2-dihexadec-9-enoyl-sn-glycerol 3-phosphate in the cytosol. 1-hexadec-7-enoyl-sn-glycerol 3-phosphate O-acyltransferase (n-C16:1) (EC 2.3.1.51), no gene assigned.
- H2O + 1-hexadec-9-enoyl-sn-glycerol 3-phosphate → H+ + Glycerol-3-phosphate + hexadecenoate in the cytosol. Lysophospholipase L1 (2-acylglycerophosphotidate, n-C16:1) (periplasm) (EC 3.1.1.5), no gene assigned.
- Glycerol-3-phosphate + Octadecanoyl-ACP → ACP + 1-octadecanoyl-sn-glycerol 3-phosphate in the cytosol. glycerol-3-phosphate acyltransferase (C18:0) (EC 2.3.1.15), no gene assigned.
- Octadecanoyl-ACP + 1-octadecanoyl-sn-glycerol 3-phosphate → ACP + 1,2-dioctadecanoyl-sn-glycerol 3-phosphate in the cytosol. 1-octadecanoyl-sn-glycerol 3-phosphate O-acyltransferase (n-C18:0) (EC 2.3.1.51), no gene assigned.
- H2O + 1-octadecanoyl-sn-glycerol 3-phosphate → H+ + Glycerol-3-phosphate + ocdca in the cytosol. Lysophospholipase L1 (2-acylglycerophosphotidate, n-C18:0) (periplasm) (EC 3.1.1.5), no gene assigned.
- Glycerol-3-phosphate + Palmitoyl-CoA → CoA + 1-hexadecanoyl-sn-glycerol 3-phosphate in the cytosol. palmitoyl-glycerol-3-phosphate O-acyltransferase (EC 2.3.1.15), no gene assigned.
- Palmitoyl-CoA + 1-hexadecanoyl-sn-glycerol 3-phosphate → CoA + 1,2-dihexadecanoyl-sn-glycerol 3-phosphate in the cytosol. palmitoyl-1-acylglycerol-3-phosphate O-acyltransferase (EC 2.3.1.51), no gene assigned.
- Myristoyl-CoA + 1-tetradecanoyl-sn-glycerol 3-phosphate → CoA + 1,2-ditetradecanoyl-sn-glycerol 3-phosphate in the cytosol. myristoyl-1-acylglycerol-3-phosphate O-acyltransferase (EC 2.3.1.51), no gene assigned.
- H2O + 1-tetradec-7-enoyl-sn-glycerol 3-phosphate → H+ + Glycerol-3-phosphate + tetradecenoate in the cytosol. Lysophospholipase L1 (2-acylglycerophosphotidate, n-C14:1) (periplasm) (EC 3.1.1.5), no gene assigned.
- ATP + CoA + H+ + tetradecenoate → PPi + AMP + Tetradecenoyl-CoA in the cytosol. fatty-acid-CoA ligase (tetradecenoate transport via vectoral Co-A coupling) (EC 6.2.1.3), no gene assigned.
- Dodecanoyl-ACP + 1-dodecanoyl-sn-glycerol 3-phosphate → ACP + 1,2-didodecanoyl-sn-glycerol 3-phosphate in the cytosol. 1-tetradecanoyl-sn-glycerol 3-phosphate O-acyltransferase (n-C12:0) (EC 2.3.1.51), no gene assigned.
- H2O + 1-dodecanoyl-sn-glycerol 3-phosphate → H+ + Glycerol-3-phosphate + ddca in the cytosol. Lysophospholipase L1 (2-acylglycerophosphotidate, n-C12:0) (periplasm) (EC 3.1.1.5), no gene assigned.
- ATP + CoA + H+ + ddca → PPi + AMP + Lauroyl-CoA in the cytosol. fatty-acid-CoA ligase (dodecanoate transport via vectoral Co-A coupling) (EC 6.2.1.3), no gene assigned.
- 2 S + Dethiobiotin → BIOT + H2S in the cytosol. Dethiobiotin:sulfur sulfurtransferase (EC 2.8.1.6), no gene assigned.
- ATP + H+ + BIOT + Apo-[acetyl-CoA carboxylase] → PPi + AMP + Holo-[acetyl-CoA carboxylase] in the cytosol. Biotin:apo-[acetyl-CoA:carbondioxide ligase (ADP-forming)] ligase (EC 6.3.4.15), no gene assigned.
- H2O + sn-glycero-3-Phospho-1-inositol → Glycerol-3-phosphate + L-Inositol in the cytosol. sn-Glycero-3-phospho-1-inositol glycerophosphohydrolase (EC 3.1.4.44, 3.1.4.46), no gene assigned.
- H2O + Arylsulfate → Sulfate + H+ + Phenol in the cytosol. Phenol sulfate sulfohydrolase (EC 3.1.6.1), no gene assigned.
- H2O + S-Ribosylhomocysteine → D-Ribose + Homocysteine in the cytosol. S-(5-deoxy-D-ribos-5-yl)-L-homocysteine homocysteine-lyase (EC 4.4.1.21), no gene assigned.
- H2O + Nebularine ⇌ D-Ribose + Purine in the cytosol. N-D-ribosylpurine ribohydrolase (EC 3.2.2.1), no gene assigned.
- Phosphate + H+ + Nebularine ⇌ Purine + Ribose 1-phosphate in the cytosol. Purine nucleoside:orthophosphate ribosyltransferase (EC 2.4.2.1), no gene assigned.
- Citrate ⇌ Isocitrate in the cytosol. citrate hydro-lyase (EC 4.2.1.3), no gene assigned.
- H2O + N-Acyl-D-glutamate → Carboxylic acid + D-Glutamate in the cytosol. N-Acyl-D-glutamate amidohydrolase (EC 3.5.1.82), no gene assigned.
- H2O + Lactose-6-phosphate → Phosphate + H+ + LACT in the cytosol. Lactose 6-phosphate galactohydrolase (EC 3.2.1.23), no gene assigned.
- H2O + LACT → D-Glucose + Galactose in the cytosol. Lactose galactohydrolase (EC 3.2.1.108, 3.2.1.23), no gene assigned.
- Maltose + Maltohexaose ⇌ D-Glucose + Maltoheptaose in the cytosol. Amylomaltase (maltohexaose) (EC 2.4.1.25), no gene assigned.
- ATP + D-Glucose → ADP + beta-D-Glucose 6-phosphate in the cytosol. Glucokinase (EC 2.7.1.2), no gene assigned.
- H2O + alpha-Methyl-D-glucoside ⇌ D-Glucose + Methanol in the cytosol. beta-glucosidase (methyl-alpha-D-glucoside) (EC 3.2.1.21), no gene assigned.
- H2O + beta-Methylglucoside ⇌ D-Glucose + Methanol in the cytosol. beta-glucosidase (EC 3.2.1.21), no gene assigned.
- H2O + Protein glutamate methyl ester ⇌ H+ + Methanol + Protein glutamate in the cytosol. Protein-L-glutamate-O4-methyl-ester acylhydrolase (EC 3.1.1.61), no gene assigned.
- S-Adenosyl-L-methionine + Protein glutamate → S-Adenosyl-homocysteine + Protein glutamate methyl ester in the cytosol. S-Adenosyl-L-methionine:protein-L-glutamate O-methyltransferase (EC 2.1.1.80), no gene assigned.
- beta D-Galactose ⇌ Galactose in the cytosol. aldose-1-epimerase (EC 5.1.3.3), no gene assigned.
- NADH + H+ + 2-Butenoate → NAD + Butyrate in the cytosol. butanoate:NAD+ delta2-oxidoreductase (EC 1.3.1.31), no gene assigned.
- H2O + N-Sulfo-D-glucosamine → Sulfate + GLUM in the cytosol. N-Sulfo-D-glucosamine sulfohydrolase (EC 3.10.1.1), no gene assigned.
- NADPH + H+ + 5-Dehydroshikimate → NADP + Shikimate in the cytosol. Shikimate:NADP+ 5-oxidoreductase (EC 1.1.1.25), no gene assigned.
- H2O + 3-Lysolecithin → Carboxylic acid + H+ + Glycerophosphocholine in the cytosol. 2-Acyl-sn-glycero-3-phosphocholine acylhydrolase (EC 3.1.1.5), no gene assigned.
- H2O + D-O-Phosphoserine → Phosphate + H+ + D-Serine in the cytosol. D-O-Phosphoserine phosphohydrolase (EC 3.1.3.3), no gene assigned.
- H2O + NAD + 2-Propyn-1-al → NADH + 2 H+ + Propynoate in the cytosol. 2-Propyn-1-al:NAD+ oxidoreductase (EC 1.2.1.3), no gene assigned.
- dTDPglucose ⇌ dTDP-galactose in the cytosol. dTDPglucose 4-epimerase (EC 5.1.3.2), no gene assigned.
- 2-Oxo-3-hydroxyisovalerate → ALCTT in the cytosol. 2-Acetolactate methylmutase (EC 5.4.99.3, 1.1.1.86), no gene assigned.
- H2O + Galactosylglycerol → Glycerol + Galactose in the cytosol. Galactosylglycerol galactohydrolase (EC 3.2.1.23), no gene assigned.
- Glycerol → H2O + Lactaldehyde in the cytosol. Glycerol hydro-lyase (EC 4.2.1.30), no gene assigned.
- H2O + Digalactosylceramide → Galactose + Cerebroside in the cytosol. Digalactosylceramide galactohydrolase (EC 3.2.1.22), no gene assigned.
- H2O + N-Acetylmuramoyl-Ala ⇌ L-Alanine + N-Acetyl-D-muramoate in the cytosol. N-Acetylmuramoyl-Ala amidohydrolase (EC 3.5.1.28), no gene assigned.
- H2O + N-Acetylmuramoyl-Ala ⇌ L-Alanine + N-Acetylmuramate in the cytosol. N-Acetylmuramoyl-Ala amidohydrolase (EC 3.5.1.28), no gene assigned.
- H2O + Globoside → N-Acetyl-D-chondrosamine + Trihexosylceramide in the cytosol. Trihexosylceramide N-acetylhexosaminohydrolase (EC 3.2.1.52), no gene assigned.
- 3-Phospho-D-erythronate ⇌ H2O + Phosphoenol-4-deoxy-3-tetrulosonate in the cytosol. 3-Phospho-D-erythronate hydro-lyase (EC 4.2.1.11), no gene assigned.
- NADP + Phosphate + L-Glutamate1-semialdehyde ⇌ NADPH + L-Glutamyl 1-phosphate in the cytosol. (S)-4-Amino-5-oxopentanoate:NADP+ 5-oxidoreductase (EC 1.2.1.41), no gene assigned.
- NADH + H+ + Androstanolone → NAD + Androstan-3alpha,17beta-diol in the cytosol. Androstan-3alpha,17beta-diol:NAD+ oxidoreductase (EC 1.1.1.53), no gene assigned.
- H2O + Glycoprotein N-acetyl-D-glucosaminyl-phospho-D-mannose → N-Acetyl-D-glucosamine + Glycoprotein phospho-D-mannose in the cytosol. Glycoprotein-N-acetyl-D-glucosaminyl-phospho-D-mannose (EC 3.1.4.45), no gene assigned.
- H2O + 1-Alkenylglycerophosphocholine → H+ + Glycerophosphocholine + Alkenate in the cytosol. 1-(1-Alkenyl)-sn-glycero-3-phosphocholine acylhydrolase (EC 3.1.1.5), no gene assigned.
- H2O + ATP + Selenomethionine ⇌ Phosphate + PPi + Se-Adenosylselenomethionine in the cytosol. ATP:L-methione S-adenosyltransferase (EC 2.5.1.6), no gene assigned.
- NADPH + H+ + GDP-4-oxo-L-rhamnose → NADP + GDP-L-rhamnose in the cytosol. dTDP-6-deoxy-L-mannose:NADP+ 4-oxidoreductase (EC 1.1.1.133), no gene assigned.
- NAD + 5beta-Cholestane-3alpha,7alpha,26-triol ⇌ NADH + H+ + 3alpha,7alpha-Dihydroxy-5beta-cholestan-26-al in the cytosol. rxn03282 (EC 1.1.1.1), no gene assigned.
- H2O + NAD + 3alpha,7alpha-Dihydroxy-5beta-cholestan-26-al → NADH + 2 H+ + 3alpha,7alpha-Dihydroxy-5beta-cholestanate in the cytosol. 3alpha,7alpha-Dihydroxy-5beta-cholestan-26-al:NAD+ oxidoreductase (EC 1.2.1.3), no gene assigned.
- H2O + Selenocystathionine ⇌ NH3 + 2-Oxobutyrate + Selenocysteine in the cytosol. Selenocystathionine Lysteine-lyase (deaminating) (EC 4.4.1.1), no gene assigned.
- 2 H2O + 4 H+ + Bilirubin-bisglucuronoside → 2 Glucuronate + D-Urobilinogen in the cytosol. Bilirubin beta-diglucuronide glucuronosohydrolase (EC 3.2.1.31), no gene assigned.
- 2 H2O + 6 H+ + Bilirubin-bisglucuronoside + Donor ⇌ 2 Glucuronate + D-Urobilinogen + Oxidized donor in the cytosol. Bilirubin beta-diglucuronide glucuronosohydrolase (EC 1.-.-.-, 3.2.1.31), no gene assigned.
- ATP + NH3 + Undecaprenyl-diphospho-N-acetylmuramoyl--N-acetylglucosamine-L-ala-D-glu-meso-2-6-diaminopimeloyl-D-ala-D-ala → ADP + Phosphate + H+ + Undecaprenyl-diphospho-N-acetylmuramoyl-(N-acetylglucosamine)-L-alanyl-D-glutaminyl-meso-2,6-diaminopimeloyl-D-alanyl-D-alanine in the cytosol. Undecaprenyl-diphospho-N-acetylmuramoyl-(N-acetylglucosamine)- (EC 6.3.1.2), no gene assigned.
- H2O + GA1 → Galactose + GA2 in the cytosol. Gal-beta1->3GalNAc-beta1->4Gal-beta1->4Glc-beta1->1'Cer (EC 3.2.1.23), no gene assigned.
- H2O + GA2 → N-Acetyl-D-chondrosamine + LacCer in the cytosol. beta-D-Galactosyl-1,4-beta-D-glucosylceramide (EC 3.2.1.52), no gene assigned.
- H2O + GQ1 → Neu5Ac + GT1b in the cytosol. Acylneuraminyl hydrolase (EC 3.2.1.18), no gene assigned.
- H2O + GT1b → Neu5Ac + GD1b in the cytosol. rxn03467 (EC 3.2.1.18), no gene assigned.
- trans-3-Chloro-2-propene-1-ol → 2 H+ + 3-Chloroallyl aldehyde in the cytosol. rxn03548 (EC 1.1.1.1), no gene assigned.
- H2O + 3-Chloroallyl aldehyde → 3 H+ + cis-3-Chloroacrylic acid in the cytosol. ADPglucose:sn-glycerol-3-phosphate 2-beta-D-glucosyltransferase (EC 1.2.1.3), no gene assigned.
- cis-3-Chloro-2-propene-1-ol → 2 H+ + 3-Chloroallyl aldehyde in the cytosol. rxn03549 (EC 1.1.1.1), no gene assigned.
- Isopentenyldiphosphate + all-trans-Hexaprenyl diphosphate → PPi + all-trans-Heptaprenyl diphosphate in the cytosol. trans-hexaprenyltranstransferase (EC 2.5.1.30), no gene assigned.
- Isopentenyldiphosphate + all-trans-Heptaprenyl diphosphate → PPi + Farnesylfarnesylgeraniol in the cytosol. rxn12008 (EC 2.5.1.-), no gene assigned.
- Isopentenyldiphosphate + Farnesylfarnesylgeraniol → PPi + Solanesyl diphosphate in the cytosol. (E)-octaprenyl-diphosphate:isopentenyl-diphosphate (EC 2.5.1.11), no gene assigned.
- Isopentenyldiphosphate + Solanesyl diphosphate → PPi + all trans Decaprenyl diphosphate in the cytosol. (E)-nonaprenyl-diphosphate:isopentenyl-diphosphatenonaprenyltranstransferase (EC 2.5.1.-), no gene assigned.
- Isopentenyldiphosphate + all trans Decaprenyl diphosphate → PPi + Bactoprenyl diphosphate in the cytosol. di-trans,poly-cis-decaprenyl-diphosphate:isopentenyl-diphosphate (EC 2.5.1.31), no gene assigned.
- Undecaprenyl-diphospho-N-acetylmuramoyl--N-acetylglucosamine-L-ala-D-glu-meso-2-6-diaminopimeloyl-D-ala-D-ala + two linked disacharide pentapeptide murein units (uncrosslinked, middle of chain) ⇌ Bactoprenyl diphosphate + three linked disacharide pentapeptide murein units (uncrosslinked, middle of chain) in the cytosol. murein polymerizing transglycosylase 2 (three linked units), no gene assigned.
- three linked disacharide pentapeptide murein units (uncrosslinked, middle of chain) ⇌ 2 D-Alanine + three disacharide linked murein units (pentapeptide crosslinked tetrapeptide (A2pm->D-ala) tetrapeptide corsslinked tetrapeptide (A2pm->D-ala)) (middle of chain) in the cytosol. murein crosslinking transpeptidase 1A:(A2pm->D-ala) (periplasm), no gene assigned.
- H2O + two disacharide linked murein units, pentapeptide crosslinked tetrapeptide (A2pm->D-ala) (middle of chain) ⇌ D-Alanine + two disacharide linked murein units, tetrapeptide corsslinked tetrapeptide (A2pm->D-ala) (middle of chain) in the cytosol. murein D,D-carboxypeptidase (murein5px4p) (periplasm) (EC 3.4.16.4), no gene assigned.
- H2O + three disacharide linked murein units (pentapeptide crosslinked tetrapeptide (A2pm->D-ala) tetrapeptide corsslinked tetrapeptide (A2pm->D-ala)) (middle of chain) ⇌ D-Alanine + three disacharide linked murein units (tetrapeptide crosslinked tetrapeptide (A2pm->D-ala) & tetrapeptide corsslinked tetrapeptide (A2pm->D-ala)) (middle of chain) in the cytosol. murein D,D-carboxypeptidase (murein5px4px4p) (periplasm) (EC 3.4.16.4), no gene assigned.
- H2O + two linked disacharide pentapeptide murein units (uncrosslinked, middle of chain) ⇌ D-Alanine + two linked disacharide pentapeptide and tetrapeptide murein units (uncrosslinked, middle of chain) in the cytosol. murein D,D-carboxypeptidase (murein5p5p) (periplasm) (EC 3.4.16.4), no gene assigned.
- H2O + two linked disacharide pentapeptide and tetrapeptide murein units (uncrosslinked, middle of chain) ⇌ D-Alanine + two linked disacharide tetrapeptide murein units (uncrosslinked, middle of chain) in the cytosol. murein D,D-carboxypeptidase (murein5p4p) (periplasm) (EC 3.4.16.4), no gene assigned.
- H2O + two linked disacharide pentapeptide and tripeptide murein units (uncrosslinked, middle of chain) ⇌ D-Alanine + two linked disacharide tetrapeptide and tripeptide murein units (uncrosslinked, middle of chain) in the cytosol. murein D,D-carboxypeptidase (murein5p3p) (periplasm) (EC 3.4.16.4), no gene assigned.
- H2O + two linked disacharide tetrapeptide murein units (uncrosslinked, middle of chain) ⇌ D-Alanine + two linked disacharide tetrapeptide and tripeptide murein units (uncrosslinked, middle of chain) in the cytosol. murein L,D-carboxypeptidase (murein4p4p) (periplasm) (EC 3.4.17.13), no gene assigned.
- H2O + two linked disacharide tetrapeptide and tripeptide murein units (uncrosslinked, middle of chain) ⇌ D-Alanine + two linked disacharide tripeptide murein units (uncrosslinked, middle of chain) in the cytosol. murein L,D-carboxypeptidase (murein4p3p) (periplasm) (EC 3.4.17.13), no gene assigned.
- H2O + two disacharide linked murein units, pentapeptide crosslinked tetrapeptide (A2pm->D-ala) (middle of chain) ⇌ two linked disacharide pentapeptide and tetrapeptide murein units (uncrosslinked, middle of chain) in the cytosol. murein D,D-endopeptidase (murein5px4p) (periplasm), no gene assigned.
- NADP + (S)-3-Sulfolactate ⇌ NADPH + H+ + 3-Sulfopyruvate in the cytosol. (R)-2-Hydroxyacid:NADP+ oxidoreductase (EC 1.1.1.272), no gene assigned.
- S-Adenosyl-L-methionine + trans-Aconitate → S-Adenosyl-homocysteine + (E)-3-(Methoxycarbonyl)pent-2-enedioate in the cytosol. S-adenosyl-L-methionine:(E)-prop-1-ene-1,2,3-tricarboxylate (EC 2.1.1.144), no gene assigned.
- NADH + H+ + L-Sorbose → NAD + L-Iditol in the cytosol. L-iditol:NAD+ 2-oxidoreductase (EC 1.1.1.14), no gene assigned.
- H2O + 5'-Ribonucleotide → Phosphate + H+ + Ribonucleoside in the cytosol. 5'-ribonucleotide phosphohydrolase (EC 3.1.3.5), no gene assigned.
- H2O2 + 2 Cl- + 2 RH ⇌ 2 H2O + 2 RCl in the cytosol. Chloride:hydrogen-peroxide oxidoreductase (EC 1.11.1.10), no gene assigned.
- H2O + NAD + RCHO → NADH + Carboxylic acid + 2 H+ in the cytosol. Aldehyde:NAD+ oxidoreductase (EC 1.2.1.3), no gene assigned.
- NADH + H+ + Ketone → NAD + Secondary alcohol in the cytosol. Secondary_alcohol:NAD+ oxidoreductase (EC 1.1.1.1), no gene assigned.
- 2 S-Adenosyl-L-methionine + S + Dethiobiotin → 2 L-Methionine + BIOT + 2 5'-Deoxyadenosine in the cytosol. Dethiobiotin:sulfur sulfurtransferase (EC 2.8.1.6), no gene assigned.
- S-Adenosyl-L-methionine + Dihydroflavodoxin + [Formate C-acetyltransferase]-glycine ⇌ L-Methionine + 5'-Deoxyadenosine + Flavodoxin semiquinone + [Formate C-acetyltransferase]-glycin-2-yl radical in the cytosol. Formate acetyltransferase-glycine (EC 1.97.1.4), no gene assigned.
- H2O + L-Methionine + trdox ⇌ trdrd + L-Methionine (S)-S-oxide in the cytosol. L-methionine:thioredoxin-disulfide S-oxidoreductase (EC 1.8.4.11, 1.8.4.13), no gene assigned.
- H2S2O3 + O-Acetyl-L-serine + trdrd → Acetate + Sulfite + L-Cysteine + trdox in the cytosol. cysteine synthase (Thiosulfate) (EC 4.2.99.8, 2.5.1.47, 2.5.1.49), no gene assigned.
- H2O + trdox + Peptide-L-methionine ⇌ trdrd + Peptide-L-methionine (S)-S-oxide in the cytosol. peptide-L-methionine:thioredoxin-disulfide S-oxidoreductase (EC 1.8.4.11), no gene assigned.
- trdrd + Ribonucleoside diphosphate → H2O + 2'-Deoxyribonucleoside diphosphate + trdox in the cytosol. 2'-Deoxyribonucleoside diphosphate:oxidized-thioredoxin (EC 1.17.4.1), no gene assigned.
- H2O + trdox + Peptide-L-methionine ⇌ trdrd + Peptide-L-methionine (R)-S-oxide in the cytosol. peptide-methionine:thioredoxin-disulfide S-oxidoreductase (EC 1.8.4.12), no gene assigned.
- Ribonucleoside triphosphate + trdrd → H2O + 2'-Deoxyribonucleoside triphosphate + trdox in the cytosol. 2'-Deoxyribonucleoside triphosphate:oxydized-thioredoxin (EC 1.17.4.2), no gene assigned.
- 2 NADH + H+ + L-Histidine → H2O + 2 NAD + L-Histidinal in the cytosol. L-Histidinal:NAD+ oxidoreductase (EC 1.1.1.23), no gene assigned.
- 2 H2O + Lecithin → 2 Carboxylic acid + 2 H+ + Glycerophosphocholine in the cytosol. 2-Lysophosphatidylcholine acylhydrolase (EC 3.1.1.5), no gene assigned.
- H2O + Triglyceride → Carboxylic acid + H+ + 1,2-Diacyl-sn-glycerol in the cytosol. triacylglycerol acylhydrolase (EC 3.1.1.3, 3.1.1.34, 3.1.1.79), no gene assigned.
- H2O + 1,2-Diacyl-sn-glycerol → Carboxylic acid + H+ + 2-Glyceride in the cytosol. 1,2-Diacyl-sn-glycerol acylhydrolase (EC 3.1.1.3), no gene assigned.
- NADH + H+ + trans-2,3-Dehydroacyl-[acyl-carrier protein] → NAD + Acyl-[acyl-carrier protein] in the cytosol. acyl-[acyl-carrier-protein]:NAD+ oxidoreductase (EC 1.3.1.9), no gene assigned.
- NADH + H+ + Q → NAD + QH2 in the cytosol. NADH:ubiquinone oxidoreductase (EC 1.6.5.3), no gene assigned.
- S-Adenosyl-L-methionine + DNA adenine → S-Adenosyl-homocysteine + H+ + DNA 6-methylaminopurine in the cytosol. rxn06285 (EC 2.1.1.72), no gene assigned.
- tRNA uridine → tRNA pseudouridine in the cytosol. tRNA-uridine uracilmutase (EC 5.4.99.12), no gene assigned.
- H2O + alpha-L-Fucoside → Alcohol + L-Fucose in the cytosol. alpha-L-fucoside fucohydrolase (EC 3.2.1.51), no gene assigned.
- (R)-3-Hydroxyacyl-CoA ⇌ H2O + cis-2,3-Dehydroacyl-CoA in the cytosol. (3R)-3-Hydroxyacyl-CoA hydro-lyase (EC 4.2.1.17), no gene assigned.
- H2O + GM3 → Neu5Ac + LacCer in the cytosol. rxn06394 (EC 3.2.1.18), no gene assigned.
- Base Q + tRNA guanine → H+ + Guanine + tRNA queuine in the cytosol. tRNA-guanine:queuine tRNA-ribosyltransferase (EC 2.4.2.29), no gene assigned.
- H2O + Monoamide of a dicarboxylic acid → NH3 + Dicarboxylate in the cytosol. Monoamide of a dicarboxylic acid amidohydrolase (EC 3.5.1.3), no gene assigned.
- H2O + (S)-2-Haloacid ⇌ 2 H+ + Halide + (R)-2-Hydroxyacid in the cytosol. (S)-2-haloacid halidohydrolase (EC 3.8.1.2, 3.8.1.10), no gene assigned.
- H2O + Monocarboxylic acid amide → NH3 + Carboxylic acid in the cytosol. Monocarboxylic acid amide amidohydrolase (EC 3.5.1.4), no gene assigned.
- UDP-glucose + (Glycerophosphate)n ⇌ UDP + alpha-D-Glucosylpoly(glycerol phosphate) in the cytosol. UDPglucose:poly(glycerol-phosphate) alpha-D-glucosyltransferase (EC 2.4.1.52), no gene assigned.
- H2O + DGDG → Galactose + MGDG in the cytosol. Digalactosyl-diacylglycerol galactohydrolase (EC 3.2.1.22), no gene assigned.
- H2O + GD1a → Neu5Ac + GM1 in the cytosol. rxn06760 (EC 3.2.1.18), no gene assigned.
- H2O + GM1 → Galactose + GM2 in the cytosol. D-Galactosyl-N-acetyl-D-galactosaminyl-(N-acetylneuraminyl)-D- (EC 3.2.1.23), no gene assigned.
- H2O + GM2 → Neu5Ac + GA2 in the cytosol. rxn06752 (EC 3.2.1.18), no gene assigned.
- H2O + Cyanoglycoside → D-Glucose + Cyanohydrin in the cytosol. Cyanoglycoside glucohydrolase (EC 3.2.1.21), no gene assigned.
- cis-3-Chloro-2-propene-1-ol → 2 H+ + cis-3-Chloroallyl aldehyde in the cytosol. rxn06889 (EC 1.1.1.1), no gene assigned.
- H2O + Amide → NH3 + Carboxylic acid in the cytosol. rxn07056 (EC 3.5.1.1, 3.5.1.2, 3.5.1.3, 3.5.1.4, 3.5.1.5, 3.5.1.6, 3.5.1.12, 3.5.1.19, 3.5.1.20, 3.5.1.29, 3.5.1.30, 3.5.1.35, 3.5.1.38, 3.5.1.42, 3.5.1.43, 3.5.1.44), no gene assigned.
- 2 GTP ⇌ 2 PPi + cdiGMP in the cytosol. rxn07846 (EC 4.6.1.-), no gene assigned.
- NADPH + H+ + Acetoacetyl-ACP → NADP + (R)-3-Hydroxyacyl-[acyl-carrier protein] in the cytosol. 3-oxoacyl-[acyl-carrier-protein] reductase (n-C4:0) (EC 1.1.1.100), no gene assigned.
- H+ + Malonyl-acyl-carrierprotein- + cis-dec-3-enoyl-[acyl-carrier protein] → CO2 + ACP + 3-oxo-cis-dodec-5-enoyl-[acyl-carrier protein] in the cytosol. 3-oxoacyl-[acyl-carrier-protein] synthase (n-C12:1) (EC 2.3.1.41), no gene assigned.
- NADPH + H+ + 3-oxo-cis-dodec-5-enoyl-[acyl-carrier protein] → NADP + (R)-3-hydroxy-cis-dodec-5-enoyl-[acyl-carrier protein] in the cytosol. 3-oxoacyl-[acyl-carrier-protein] reductase (n-C12:1) (EC 1.1.1.100), no gene assigned.
- H+ + Malonyl-acyl-carrierprotein- + Palmitoyl-ACP → CO2 + ACP + 3-Oxooctadecanoyl-[acyl-carrier protein] in the cytosol. 3-oxoacyl-[acyl-carrier-protein] synthase (n-C18:0) (EC 2.3.1.41), no gene assigned.
- NADPH + H+ + 3-Oxooctadecanoyl-[acyl-carrier protein] → NADP + R-3-Hydroxyoctadecanoyl-acyl-carrierprotein- in the cytosol. 3-oxoacyl-[acyl-carrier-protein] reductase (n-C18:0) (EC 1.1.1.100), no gene assigned.
- 2 GSH + 2 H+ + Arsenate ⇌ H2O + Oxidized glutathione + Arsenite in the cytosol. arsenate reductase (EC 1.20.4.1), no gene assigned.
- S-Adenosyl-L-methionine + S + Dethiobiotin → L-Methionine + H+ + BIOT + 5'-Deoxyadenosine in the cytosol. Biotin synthase (EC 2.8.1.6), no gene assigned.
- ATP + 1,2-Diacyl-sn-glycerol didodecanoyl → ADP + 1,2-didodecanoyl-sn-glycerol 3-phosphate in the cytosol. diacylglycerol kinase (n-C12:0) (EC 2.7.1.107), no gene assigned.
- ATP + 1,2-Diacyl-sn-glycerol ditetradecanoyl → ADP + 1,2-ditetradecanoyl-sn-glycerol 3-phosphate in the cytosol. diacylglycerol kinase (n-C14:0) (EC 2.7.1.107), no gene assigned.
- ATP + 1,2-Diacyl-sn-glycerol ditetradec-7-enoyl → ADP + 1,2-ditetradec-7-enoyl-sn-glycerol 3-phosphate in the cytosol. diacylglycerol kinase (n-C14:1) (EC 2.7.1.107), no gene assigned.
- ATP + 1,2-Diacyl-sn-glycerol dihexadecanoyl → ADP + 1,2-dihexadecanoyl-sn-glycerol 3-phosphate in the cytosol. diacylglycerol kinase (n-C16:0) (EC 2.7.1.107), no gene assigned.
- ATP + 1,2-Diacyl-sn-glycerol dihexadec-9-enoyl → ADP + 1,2-dihexadec-9-enoyl-sn-glycerol 3-phosphate in the cytosol. diacylglycerol kinase (n-C16:1) (EC 2.7.1.107), no gene assigned.
- ATP + 1,2-Diacyl-sn-glycerol dioctadecanoyl → ADP + 1,2-dioctadecanoyl-sn-glycerol 3-phosphate in the cytosol. diacylglycerol kinase (n-C18:0) (EC 2.7.1.107), no gene assigned.
- ATP + 1,2-Diacyl-sn-glycerol dioctadec-11-enoyl → ADP + 1,2-dioctadec-11-enoyl-sn-glycerol 3-phosphate in the cytosol. diacylglycerol kinase (n-C18:1) (EC 2.7.1.107), no gene assigned.